RNA processing > RNA modification > mRNA polyadenylation > Cleavage Stimulatory Factor (CstF) complex > component CstF50
Solanum lycopersicum, MapMan bin assignment (MapMan store resource 539)

Identifier: 16.2.2.3.3
Parent bin: RNA processing > RNA modification > mRNA polyadenylation > Cleavage Stimulatory Factor (CstF) complex

Genes assigned to this bin (2):
- Solyc12g038527
- Solyc12g038550
